One subsystem of EMBL GEMs Streptomyces prasinopilosus NRRL B 2711, a genome-scale metabolic model of Streptomyces prasinopilosus NRRL B 2711: 19 reactions and 24 genes.
The model file names no subsystems; reactions are grouped by the subsystem or pathway that their identifiers have in BiGG, VMH, KEGG or MetaCyc, so a group may be only a fragment of its pathway.

1. 3-deoxy-D-arabino-heptulosonate 7-phosphate synthetase, EC 2.5.1.54
   D-Erythrose 4-phosphate + H2O + Phosphoenolpyruvate → 2-Dehydro-3-deoxy-D-arabino-heptonate 7-phosphate + Phosphate  (cytosol)
   Genes: WP_055571142.1 or WP_074994075.1

2. 3-dehydroquinate synthase, EC 4.2.3.4
   2-Dehydro-3-deoxy-D-arabino-heptonate 7-phosphate → 3-Dehydroquinate + Phosphate  (cytosol)
   Genes: WP_055572068.1

3. 3-dehydroquinate dehydratase, irreversible, EC 4.2.1.10
   3-Dehydroquinate → 3-Dehydroshikimate + H2O  (cytosol)
   Genes: WP_055694808.1

4. Shikimate dehydrogenase, EC 1.1.1.282
   3-Dehydroshikimate + H+ + Nicotinamide adenine dinucleotide phosphate - reduced ⇌ Nicotinamide adenine dinucleotide phosphate + Shikimate  (cytosol)
   Genes: WP_055695245.1

5. Shikimate kinase, EC 2.7.1.71
   ATP + Shikimate → ADP + H+ + Shikimate 5-phosphate  (cytosol)
   Genes: WP_074995562.1

6. 3-phosphoshikimate 1-carboxyvinyltransferase, EC 2.5.1.19
   Phosphoenolpyruvate + Shikimate 5-phosphate ⇌ 5-O-(1-Carboxyvinyl)-3-phosphoshikimate + Phosphate  (cytosol)
   Genes: WP_055571355.1 or WP_055694095.1

7. Chorismate synthase, EC 4.2.3.5
   5-O-(1-Carboxyvinyl)-3-phosphoshikimate → Chorismate + Phosphate  (cytosol)
   Genes: WP_055572067.1

8. Anthranilate synthase, EC 4.1.3.27
   Chorismate + L-Glutamine → Anthranilate + L-Glutamate + H+ + Pyruvate  (cytosol)
   Genes: WP_055693146.1 or WP_055693279.1 or WP_079104806.1 or (WP_055693146.1 and WP_055695322.1) or (WP_055693146.1 and WP_079104806.1)

9. Anthranilate phosphoribosyltransferase, EC 2.4.2.18
   Anthranilate + 5-Phospho-alpha-D-ribose 1-diphosphate → Diphosphate + N-(5-Phospho-D-ribosyl)anthranilate  (cytosol)
   Genes: WP_055693146.1 or WP_055694758.1 or WP_079104806.1

10. Phosphoribosylanthranilate isomerase (irreversible), EC 5.3.1.24
   N-(5-Phospho-D-ribosyl)anthranilate → 1-(2-Carboxyphenylamino)-1-deoxy-D-ribulose 5-phosphate  (cytosol)
   Genes: WP_055571487.1

11. Indole-3-glycerol-phosphate synthase, EC 4.1.1.48
   1-(2-Carboxyphenylamino)-1-deoxy-D-ribulose 5-phosphate + H+ → C'-(3-Indolyl)-glycerol 3-phosphate + CO2 + H2O  (cytosol)
   Genes: WP_055574497.1

12. Tryptophan synthase (indoleglycerol phosphate), EC 4.2.1.20
   C'-(3-Indolyl)-glycerol 3-phosphate + L-Serine → Glyceraldehyde 3-phosphate + H2O + L-Tryptophan  (cytosol)
   Genes: WP_055693277.1 and WP_055695157.1

13. Tryptophan synthase (indoleglycerol phosphate), EC 4.2.1.20
   C'-(3-Indolyl)-glycerol 3-phosphate → Glyceraldehyde 3-phosphate + Indole  (cytosol)
   Genes: WP_055693277.1 and WP_055695157.1

14. Tryptophan synthase (indole), EC 4.2.1.20
   Indole + L-Serine → H2O + L-Tryptophan  (cytosol)
   Genes: WP_055693277.1 and WP_055695157.1

15. Phenylalanine transaminase, EC 2.6.1.9
   2-Oxoglutarate + L-Phenylalanine ⇌ L-Glutamate + Phenylpyruvate  (cytosol)
   Genes: WP_055570298.1 or WP_055694623.1 or WP_055694788.1 or WP_079105227.1

16. Tyrosine transaminase, EC 2.6.1.1, 2.6.1.5, 2.6.1.57
   2-Oxoglutarate + L-Tyrosine ⇌ 3-(4-Hydroxyphenyl)pyruvate + L-Glutamate  (cytosol)
   Genes: WP_055570298.1 or WP_055694623.1 or WP_079105227.1

17. Chorismate mutase, EC 5.4.99.5
   Chorismate → Prephenate  (cytosol)
   Genes: WP_055694096.1 or WP_074994075.1

18. Prephenate dehydrogenase, EC 1.3.1.12
   Nicotinamide adenine dinucleotide + Prephenate → 3-(4-Hydroxyphenyl)pyruvate + CO2 + Nicotinamide adenine dinucleotide - reduced  (cytosol)
   Genes: WP_055694095.1

19. Prephenate dehydratase, EC 4.2.1.91
   H+ + Prephenate → CO2 + H2O + Phenylpyruvate  (cytosol)
   Genes: WP_055570967.1

Genes: WP_055693146.1, WP_055694758.1, WP_079104806.1, WP_055693279.1, WP_055695322.1, WP_055694096.1, WP_074994075.1, WP_055572067.1, WP_055571142.1, WP_055572068.1, WP_055694808.1, WP_055574497.1, WP_055570298.1, WP_055694623.1, WP_055694788.1, WP_079105227.1, WP_055694095.1, WP_055570967.1, WP_055571487.1, WP_055571355.1, WP_055695245.1, WP_074995562.1, WP_055693277.1, WP_055695157.1

Subsystem: Tyrosine, Tryptophan, and Phenylalanine Metabolism